Organism: Trifolium pratense
Source: MapMan bin assignment (PLAZA 5.0)

Genes assigned to this bin (1):
- TPR.G32417

MapMan bin: Cell cycle organisation > mitosis and meiosis > metaphase to anaphase transition > Anaphase-Promoting Complex/Cyclosome (APC/C)-dependent ubiquitination > APC/C E3 ubiquitin protein ligase complex > platform subcomplex > component APC4
Identifier: 13.3.3.1.1.1.2
Parent bin: Cell cycle organisation > mitosis and meiosis > metaphase to anaphase transition > Anaphase-Promoting Complex/Cyclosome (APC/C)-dependent ubiquitination > APC/C E3 ubiquitin protein ligase complex > platform subcomplex
